# Nutrient uptake > nitrogen assimilation > systemic nitrogen signalling

Organism: Chenopodium quinoa
Source: MapMan bin assignment (MapMan store resource 546)

Nutrient uptake > nitrogen assimilation > systemic nitrogen signalling > signalling polypeptide (CEP) (2):
aur62001951-ra, aur62003856-ra

Nutrient uptake > nitrogen assimilation > systemic nitrogen signalling > CEP-receptor kinase (CEPR) (6):
- aur62034952-ra
- aur62004589-ra
- aur62035760-ra
- aur62023560-ra
- aur62033820-ra
- aur62035761-ra

Nutrient uptake > nitrogen assimilation > systemic nitrogen signalling > signalling polypeptide (CEPD) (2):
aur62035913-ra, aur62035330-ra

Identifier: 25.1.1
Parent bin: Nutrient uptake > nitrogen assimilation
Child terms with annotated genes: Nutrient uptake > nitrogen assimilation > systemic nitrogen signalling > signalling polypeptide (CEP) (2); Nutrient uptake > nitrogen assimilation > systemic nitrogen signalling > CEP-receptor kinase (CEPR) (6); Nutrient uptake > nitrogen assimilation > systemic nitrogen signalling > signalling polypeptide (CEPD) (2)
